# Oxidative phosphorylation - Vibrio tarriae
KEGG pathway vti00190
Organism: Vibrio tarriae (Prokaryotes > Bacteria > other Gammaproteobacteria > Vibrio)
Genes are placed on KEGG's reference pathway by orthology. The organism may not use every step.
Only part of this genome's gene assignments is listed here.
Class: Metabolism > Energy metabolism

Reactions:
  Succinate + Quinone => Fumarate + Hydroquinone. Quinone + Succinate <=> Hydroquinone + Fumarate (R02164, EC 1.3.5.1). Catalysed by succinate dehydrogenase flavoprotein subunit: CEQ48_08520; succinate dehydrogenase iron-sulfur subunit: sdhB (CEQ48_08525); succinate dehydrogenase cytochrome b subunit: CEQ48_08510; succinate dehydrogenase membrane anchor subunit: sdhD (CEQ48_08515); succinate dehydrogenase flavoprotein subunit: frdA (CEQ48_05750); succinate dehydrogenase iron-sulfur subunit: CEQ48_05745; succinate dehydrogenase subunit C: CEQ48_05740; succinate dehydrogenase subunit D: CEQ48_05735.

Other genes on the map:
  ccoN (CEQ48_11645): cytochrome c oxidase, cbb3-type subunit I [K00404; EC 7.1.1.9]
  ccoO (CEQ48_11650): cytochrome c oxidase cbb3-type subunit II [K00405]
  ccoP (CEQ48_11660): cytochrome c oxidase cbb3-type subunit III [K00406]
  petA (CEQ48_15980): ubiquinol-cytochrome c reductase iron-sulfur subunit [K00411; EC 7.1.1.8]
  CEQ48_09810: cytochrome bd-I oxidase subunit CydX [K00424; EC 7.1.1.7]
  CEQ48_09800: cytochrome d terminal oxidase subunit 1 [K00425; EC 7.1.1.7]
  CEQ48_11185: cytochrome ubiquinol oxidase subunit I [K00425; EC 7.1.1.7]
  cydB (CEQ48_09805): cytochrome d ubiquinol oxidase subunit II [K00426; EC 7.1.1.7]
  CEQ48_11190: cytochrome BD ubiquinol oxidase subunit II [K00426; EC 7.1.1.7]
  ppk1 (CEQ48_15235): polyphosphate kinase 1 [K00937; EC 2.7.4.1]
  CEQ48_06290: inorganic pyrophosphatase [K01507; EC 3.6.1.1]
  atpA (CEQ48_18605): ATP synthase subunit alpha [K02111; EC 7.1.2.2, 7.2.2.1]
  atpD (CEQ48_18595): ATP synthase subunit beta [K02112; EC 7.1.2.2, 7.2.2.1]
  atpC (CEQ48_18590): F-type H+-transporting ATPase subunit epsilon [K02114]
  CEQ48_18600: F0F1 ATP synthase subunit gamma [K02115]
  CEQ48_09580: NADH dehydrogenase family protein [K03885; EC 1.6.5.9]
  CEQ48_10625: manganese-dependent inorganic pyrophosphatase [K15986; EC 3.6.1.1]
  ppk2 (CEQ48_15210): polyphosphate kinase 2 [K22468; EC 2.7.4.34]

Modules complete in this genome:
  Fumarate reductase, prokaryotes (M00150)
  Cytochrome c oxidase, cbb3-type (M00156)
  Cytochrome bd ubiquinol oxidase (M00153)
  Succinate dehydrogenase, prokaryotes (M00149)
  Cytochrome bc1 complex respiratory unit (M00151)
  F-type ATPase, prokaryotes and chloroplasts (M00157)
